Organism: Chryseobacterium aquifrigidense. Proteins placed by automatic annotation (unreviewed entries).

Sub-pathway: L-homocysteine from S-adenosyl-L-homocysteine
Step 1 of 1: adenosylhomocysteinase (EC 3.13.2.1). Genes: ahcY (FB551_2298, A0A543ELX9)
  S-adenosyl-L-homocysteine + H2O = L-homocysteine + adenosine [RHEA:21708]

Pathway: L-homocysteine biosynthesis (amino-acid biosynthesis) in Chryseobacterium aquifrigidense.
